GIPR
Organism: Callithrix jacchus

Ligands in cell-cell communication lists:
1. GIP: listed by ConnectomeDB2025; inferred from the human pair; PMID 12627975, 17715056, 7589426, 8795084